# Vesicle trafficking > multi-pathway trafficking regulation > clathrin coated vesicle (CCV) machinery > CCV plasma membrane detachment > dynamin (DRP2)

Organism: Beta vulgaris subsp. vulgaris
Source: MapMan bin assignment (MapMan store resource 534)

Genes assigned to this bin (1):
- bv6_146000_mafn

Identifier: 22.5.1.9.1
Parent bin: Vesicle trafficking > multi-pathway trafficking regulation > clathrin coated vesicle (CCV) machinery > CCV plasma membrane detachment
